Organism: Galdieria sulphuraria

Inferred computationally, by protein orthology, from the curated rice pathway; names of forms and residue numbers follow that pathway's proteins.

Steps (the source gives no order):

Step 1. UDP-glucose + 2 NAD+ + H2O -->UDP-glucuronate + 2 NADH + 2 H+
Inputs: UDP-Glc + 2 NAD+ + H2O
Outputs: UDP-GlcA + 2 H+ + 2 NADH
Location: cytosol
Catalysed by: Homologues of UDP-glucose 6-dehydrogenase (LOC_OS12G25690.1), UDP-glucose 6-dehydrogenase activity (EC 1.1.1.22)
Where:
  UDP-Glc = UDP-alpha-D-glucose(2-)
  UDP-GlcA = UDP-alpha-D-glucuronate(3-)
  Homologues of UDP-glucose 6-dehydrogenase (LOC_OS12G25690.1) = any of Gasu_50150, Gasu_58190

Step 2. transport of UDP-AraF from cyt to Golgi
Inputs: UDP-beta-L-arabinofuranose [cytosol]
Outputs: UDP-beta-L-arabinofuranose [Golgi lumen]
Catalysed by: Gasu_21170 [Golgi membrane], arabinose transmembrane transporter activity

Genes (3): Gasu_21170, Gasu_50150, Gasu_58190

These steps make up the pathway: UDP-L-arabinose biosynthesis and transport
Plant Reactome R-GSU-1119574; GO: UDP-L-arabinose biosynthetic process (GO:0033358)

Part of: Carbohydrate metabolism